MapMan bin: Vesicle trafficking > ER export trafficking > Coat protein II (COPII) coatomer machinery > coat protein complex
Species: Chara braunii
Database: MapMan bin assignment (PLAZA 5.0)
Identifier: 22.1.1.1
Parent bin: Vesicle trafficking > ER export trafficking > Coat protein II (COPII) coatomer machinery
Child terms with annotated genes: Vesicle trafficking > ER export trafficking > Coat protein II (COPII) coatomer machinery > coat protein complex > scaffolding component Sec13 (1); Vesicle trafficking > ER export trafficking > Coat protein II (COPII) coatomer machinery > coat protein complex > scaffolding component Sec31 (1); Vesicle trafficking > ER export trafficking > Coat protein II (COPII) coatomer machinery > coat protein complex > Sec23/24 cargo adaptor subcomplex (5)

Vesicle trafficking > ER export trafficking > Coat protein II (COPII) coatomer machinery > coat protein complex > scaffolding component Sec13 (1):
CBR_g778

Vesicle trafficking > ER export trafficking > Coat protein II (COPII) coatomer machinery > coat protein complex > scaffolding component Sec31 (1):
CBR_g4546

Vesicle trafficking > ER export trafficking > Coat protein II (COPII) coatomer machinery > coat protein complex > Sec23/24 cargo adaptor subcomplex (5):
CBR_g12056, CBR_g12710, CBR_g26046, CBR_g39318, CBR_g52686
